Organism: Salisediminibacterium halotolerans. Proteins placed by automatic annotation (unreviewed entries).

Sub-pathway: (S)-lactate from pyruvate
Step 1 of 1: L-lactate dehydrogenase (EC 1.1.1.27). Genes: ldh (SAMN05444126_106117, A0A1H9SC24)
  (S)-lactate + NAD(+) = pyruvate + NADH + H(+) [RHEA:23444]

Pathway: pyruvate fermentation to lactate (fermentation) in Salisediminibacterium halotolerans.
